MapMan bin: Coenzyme metabolism > iron-sulfur cluster assembly machinery > plastidial SUF system > transfer phase > scaffold protein (SUF-A)
Species: Capsicum annuum
Database: MapMan bin assignment (PLAZA 5.0)
Identifier: 7.11.1.2.1
Parent bin: Coenzyme metabolism > iron-sulfur cluster assembly machinery > plastidial SUF system > transfer phase

Genes assigned to this bin (1):
- CAN.G871.5
